MapMan bin: External stimuli response > light > red/far red light > PHY-A translocation regulator (FHY1/FHL)
Species: Utricularia gibba
Database: MapMan bin assignment (PLAZA 5.0)
Identifier: 26.1.1.2
Parent bin: External stimuli response > light > red/far red light

Genes assigned to this bin (2):
- unitig_749.g14245
- unitig_88.g27647
